A KEGG organism pathway
Organism: Burkholderia anthina (Prokaryotes > Bacteria > Betaproteobacteria > Burkholderia)
The steps and any description are KEGG's general ones. This genome's genes are matched to them by orthology.
Only part of this genome's gene assignments is listed here.

Reaction sequence 1 (genes listed for only part of it)
1. Pyruvate => (R)-2-Methylmalate. Reaction R07399.
2. (R)-2-Methylmalate <=> 2-Methylmaleate. (R)-2-Methylmalate <=> 2-Methylmaleate + H2O (R03896, EC 4.2.1.35). Catalysed by 3-isopropylmalate/(R)-2-methylmalate dehydratase large subunit: leuC (JFN94_22490); 3-isopropylmalate/(R)-2-methylmalate dehydratase small subunit: leuD (JFN94_22500).
3. 2-Methylmaleate <=> D-erythro-3-Methylmalate. 2-Methylmaleate + H2O <=> D-erythro-3-Methylmalate (R03898, EC 4.2.1.35). Catalysed by 3-isopropylmalate/(R)-2-methylmalate dehydratase large subunit: leuC; 3-isopropylmalate/(R)-2-methylmalate dehydratase small subunit: leuD.
4. D-erythro-3-Methylmalate <=> 2-Oxobutanoate. 2-Oxobutanoate + CO2 + NADH + H+ <=> D-erythro-3-Methylmalate + NAD+ (R00994, EC 1.1.1.85). Catalysed by 3-isopropylmalate dehydrogenase: leuB (JFN94_22505).

Further reactions
- Pyruvate => (S)-2-Acetolactate. (S)-2-Acetolactate + CO2 <=> 2 Pyruvate (R00226, EC 2.2.1.6). Catalysed by acetolactate synthase I/III small subunit: ilvN (JFN94_11635).
- Itaconate <=> Itaconyl-CoA. ATP + Itaconate + CoA <=> ADP + Orthophosphate + Itaconyl-CoA (R02404, EC 6.2.1.5). Catalysed by succinyl-CoA synthetase alpha subunit: sucD (JFN94_13570); succinyl-CoA synthetase beta subunit: sucC (JFN94_13575).

This pathway is C5-Branched dibasic acid metabolism - Burkholderia anthina.
KEGG pathway bann00660
Class: Metabolism > Carbohydrate metabolism
